Organism: Rattus norvegicus (translated from human by orthology)
Evidence: text mining, prediction, high-throughput screens or automatic expansion of pathway diagrams; not curated as such by hand

Text-mined or predicted regulation:
1. Phosphorylation at Ser1625 by Ins1 [Sparser; PMID 28035048]; A0A8I6G4B8 [Sparser; PMID 28035048]

Target: Myo5a
Identifier: Q9QYF3
Protein name: Unconventional myosin-Va